L-arginine biosynthesis in Candidatus Chryseopegocella kryptomonas

Class: Amino-acid biosynthesis. Proteins placed by automatic annotation (unreviewed entries).

Sub-pathway: carbamoyl phosphate from bicarbonate
Step 1 of 1: carbamoyl-phosphate synthase (glutamine-hydrolyzing) (EC 6.3.5.5). Genes: carA (JGI23_00050, A0A0P1MK31)
  hydrogencarbonate + L-glutamine + 2 ATP + H2O = carbamoyl phosphate + L-glutamate + 2 ADP + phosphate + 2 H(+) [RHEA:18633]
  L-glutamine + H2O = L-glutamate + NH4(+) [RHEA:15889]
Step 1 of 1: carbamoyl-phosphate synthase (glutamine-hydrolyzing) (EC 6.3.5.5); carbamoyl-phosphate synthase (ammonia) (EC 6.3.4.16). Genes: carB (JGI23_00051, A0A0P1MK51)
  hydrogencarbonate + L-glutamine + 2 ATP + H2O = carbamoyl phosphate + L-glutamate + 2 ADP + phosphate + 2 H(+) [RHEA:18633]
  hydrogencarbonate + NH4(+) + 2 ATP = carbamoyl phosphate + 2 ADP + phosphate + 2 H(+) [RHEA:18029]
